ethanol degradation II

Organism: Zostera marina
Source: ZmarinaCyc enzyme list, placed on PMN pathways by enzyme name (computationally predicted pathway/genome database)

Reaction steps:
1. ethanol + NAD+ <=> acetaldehyde + NADH + H+ (EC 1.1.1.1; ALCOHOL-DEHYDROG-RXN)
   enzyme: alcohol dehydrogenase, encoded by Zosma02g03990, Zosma01g09080, Zosma05g23930, Zosma01g38230, Zosma04g21040, Zosma04g21060, Zosma03g36670
2. acetaldehyde + H2O + NAD+ => acetate + NADH + 2 H+ (EC 1.2.1.3; RXN66-3)
   no enzyme is linked to this step in the database
3. coenzyme A + acetate + ATP <=> acetyl-CoA + diphosphate + AMP (EC 6.2.1.1; ACETATE--COA-LIGASE-RXN)
   enzyme: acetyl-CoA synthetase (AMP-forming), encoded by Zosma03g15120, Zosma06g21680, Zosma03g04390, Zosma03g05870

Genes (11): Zosma02g03990, Zosma01g09080, Zosma05g23930, Zosma01g38230, Zosma04g21040, Zosma04g21060, Zosma03g36670, Zosma03g15120, Zosma06g21680, Zosma03g04390, Zosma03g05870

Identifier: PWY66-21
Pathway class: Ethanol Degradation
Evidence in the reference record: computational

Summary (from the reference record of this pathway):
Trees, unlike herbaceous and lower plants, seem to have constitutively high levels of alcohol dehydrogenase activity in their leaves. Ethanol, the substrate for this enzyme, has been detected in the xylem sap of poplar [PMID 16666209], and ethanol levels in the transpiration stream may rise after fermentation occurs in flooded roots. Trees may use alcohol dehydrogenase-dependent oxidative ethanol degradation to recover the carbon and energy that are invested in ethanol production [PMID 12231807]. There is good evidence for the existence of this pathway in poplar. First of all, when radiolabeled ethanol is applied to exised leaves, labeled acetate is produced [PMID 12231807]. This could be achieved using alcohol dehydrogenase (depicted in this pathway) or catalase as shown in ethanol degradation IV. Alcohol dehydrogenase activity can be detected in poplar leaves, stems, and roots [PMID 16665586, 16666209], indicating that this version of the pathway is likely to exist. In humans, this ethanol degradation pathway begins with conversion of ethanol to acetaldehyde by cytosolic alcohol dehydrogenase. The resulting acetaldehyde passes into the mitochondrial compartment where it is converted to acetate (by mitochondrial aldehyde dehydrogenase).. Plants have both cytosolic and mitochondrial aldehyde dehydrogenases [PMID 16656475] and it is not clear what subcellular movements of intermediate compounds occur in poplar. Experimental support for the last step in this pathway has also been obtained. Labeled TCA cycle intermediates can be identified during ethanol feeding experiments, which is consistent with the labeled acetate being converted to acetyl-CoA and then fed into primary metabolism [PMID 12231807]. Four distinct human ethanol degradation pathways have been described - three oxidative pathways and one nonoxidative pathway (see MetaCyc). The exact set of ethanol degradation mechanisms present in poplar trees have not yet been determined.
